Pathway: Glutathione metabolism - Leucobacter rhizosphaerae
KEGG pathway lrp00480
Organism: Leucobacter rhizosphaerae (Prokaryotes > Bacteria > Actinomycetota > Leucobacter)
Genes are placed on KEGG's reference pathway by orthology. The organism may not use every step.
Class: Metabolism > Metabolism of other amino acids

Reactions:
* L-Glutamate => gamma-L-Glutamyl-L-cysteine. ATP + L-Glutamate + L-Cysteine <=> ADP + Orthophosphate + gamma-L-Glutamyl-L-cysteine (R00894, EC 6.3.2.2). Catalysed by glutamate---cysteine ligase / carboxylate-amine ligase: MUN76_04015, MUN76_14155, MUN76_14545.
* 5-Oxoproline => L-Glutamate. ATP + 5-Oxoproline + 2 H2O <=> ADP + Orthophosphate + L-Glutamate (R00251, EC 3.5.2.9). Catalysed by 5-oxoprolinase (ATP-hydrolysing) subunit A: pxpA (MUN76_11255).
* Glutathione => Glutathione disulfide. Hydrogen peroxide + 2 Glutathione <=> Glutathione disulfide + 2 H2O (R00274, EC 1.11.1.9). Catalysed by glutathione peroxidase: MUN76_02490.
* Glutathione => Cys-Gly + L-Glutamate. Glutathione + H2O <=> Cys-Gly + L-Glutamate (R00494, EC 3.4.19.13). Catalysed by gamma-glutamyltranspeptidase / glutathione hydrolase: MUN76_07630.
* Cys-Gly => Glycine + L-Cysteine. Cys-Gly + H2O <=> L-Cysteine + Glycine (R00899, EC 3.4.11.1, 3.4.11.2). Catalysed by leucyl aminopeptidase: MUN76_13445; aminopeptidase N: pepN (MUN76_01605).
* Glutathione + L-Amino acid => (5-L-Glutamyl)-L-amino acid + Cys-Gly. Glutathione + L-Amino acid <=> Cys-Gly + (5-L-Glutamyl)-L-amino acid (R01262, EC 2.3.2.2). Catalysed by gamma-glutamyltranspeptidase / glutathione hydrolase: MUN76_07630.
* R-S-Glutathione => R-S-Cysteinylglycine + L-Glutamate. R-S-Glutathione + H2O <=> R-S-Cysteinylglycine + L-Glutamate (R03916, EC 2.3.2.2). Catalysed by gamma-glutamyltranspeptidase / glutathione hydrolase: MUN76_07630.
* R-S-Cysteinylglycine => S-Substituted L-cysteine + Glycine. R-S-Cysteinylglycine + H2O <=> S-Substituted L-cysteine + Glycine (R04951, EC 3.4.11.1, 3.4.11.2). Catalysed by leucyl aminopeptidase: MUN76_13445; aminopeptidase N: pepN.
* NADP+ => NADPH. Isocitrate + NADP+ <=> 2-Oxoglutarate + CO2 + NADPH + H+ (R00267, EC 1.1.1.42). Catalysed by isocitrate dehydrogenase: MUN76_07190.
